Glycine biosynthesis in Salimicrobium flavidum

Class: Amino-acid biosynthesis. Proteins placed by automatic annotation (unreviewed entries).

Sub-pathway: glycine from L-serine
Step 1 of 1: glycine hydroxymethyltransferase (EC 2.1.2.1). Genes: glyA (SAMN05421687_102323, A0A1N7IVT9)
  (6R)-5,10-methylene-5,6,7,8-tetrahydrofolate + glycine + H2O = (6S)-5,6,7,8-tetrahydrofolate + L-serine [RHEA:15481]
